Organism: Punica granatum
Source: MapMan bin assignment (PLAZA 5.0)

C1-class protease (28):
PGR004G0379, PGR142G4027, PGR042G0696, PGR031G3786, PGR042G0688, PGR004G2845, PGR004G2101, PGR004G1358, PGR042G3992, PGR004G2217, PGR102G1561, PGR142G4109, PGR044G0244, PGR031G2435, PGR031G3258, PGR004G1223, PGR083G1931, PGR004G0338, PGR042G0131, PGR044G1049, PGR004G0604, PGR004G2552, PGR083G1006, PGR004G2713, PGR142G3895,
PGR042G1099, PGR004G1957, PGR142G0439

C2-class calcium-activated protease (1):
PGR119G1355

C13-class asparaginyl endopeptidase (6):
PGR031G2111, PGR031G3549, PGR044G1704, PGR042G2395, PGR044G2372, PGR031G0810

C15-class pyrrolidone-carboxylate (2):
PGR031G3798 PGR119G0496

C26-class gamma-glutamyl (3):
PGR142G2234, PGR142G3356, PGR042G1447

C50-class protease separase (1):
PGR042G2027

C97-class (10):
PGR031G0573, PGR042G0787, PGR042G0952, PGR042G2612, PGR044G0385, PGR044G1723, PGR102G1190, PGR102G2085, PGR142G1051, PGR142G2800

MapMan bin: Protein homeostasis > proteolysis > cysteine-type peptidase activities
Identifier: 19.4.1
Parent bin: Protein homeostasis > proteolysis
Child terms with annotated genes: Protein homeostasis > proteolysis > cysteine-type peptidase activities > C1-class protease (Papain) (28); Protein homeostasis > proteolysis > cysteine-type peptidase activities > C2-class calcium-activated protease (Phytocalpain) (1); Protein homeostasis > proteolysis > cysteine-type peptidase activities > C13-class asparaginyl endopeptidase (Legumain) (6); Protein homeostasis > proteolysis > cysteine-type peptidase activities > C15-class pyrrolidone-carboxylate peptidase (2); Protein homeostasis > proteolysis > cysteine-type peptidase activities > C26-class gamma-glutamyl peptidase (3); Protein homeostasis > proteolysis > cysteine-type peptidase activities > C50-class protease separase (AESP) (1); Protein homeostasis > proteolysis > cysteine-type peptidase activities > C97-class peptidase (PPPDE) (10)
